A KEGG organism pathway
Organism: Halosquirtibacter xylanolyticus (Prokaryotes > Bacteria > Bacteroidota > Halosquirtibacter)
Projected from a reference pathway through KEGG orthologs, so not all of it need apply to this organism.
Only part of this genome's gene assignments is listed here.

## Reaction sequence 1 (genes listed for only part of it)
1) Pimeloyl-[acyl-carrier protein] => 8-Amino-7-oxononanoate. Reaction R10124.
2) New starting compound: Pimeloyl-CoA => 8-Amino-7-oxononanoate. Reaction R03210.
3) 8-Amino-7-oxononanoate => 7,8-Diaminononanoate. S-Adenosyl-L-methionine + 8-Amino-7-oxononanoate <=> S-Adenosyl-4-methylthio-2-oxobutanoate + 7,8-Diaminononanoate (R03231, EC 2.6.1.62). Catalysed by adenosylmethionine---8-amino-7-oxononanoate aminotransferase: bioA (K5X82_07165).
4) 7,8-Diaminononanoate => Dethiobiotin. ATP + 7,8-Diaminononanoate + CO2 <=> ADP + Orthophosphate + Dethiobiotin (R03182, EC 6.3.3.3). Catalysed by dethiobiotin synthetase: bioD (K5X82_07185).
5) Dethiobiotin => Biotin. Dethiobiotin + Sulfur donor + 2 S-Adenosyl-L-methionine + 2 e- + 2 H+ <=> Biotin + 2 L-Methionine + 2 5'-Deoxyadenosine (R01078, EC 2.8.1.6). Catalysed by biotin synthase: bioB (K5X82_07160), hydE (K5X82_17510).

## Reaction sequence 2 (genes listed for only part of it)
1) Malonyl-[acyl-carrier protein] => Malonyl-[acp] methyl ester. Reaction R09543.
2) Malonyl-[acp] methyl ester => 3-Ketoglutaryl-[acp] methyl ester. Malonyl-[acp] methyl ester + Malonyl-[acyl-carrier protein] <=> 3-Ketoglutaryl-[acp] methyl ester + CO2 + Acyl-carrier protein (R10115, EC 2.3.1.179). Catalysed by 3-oxoacyl-[acyl-carrier-protein] synthase II: fabF (K5X82_10505).
3) 3-Ketoglutaryl-[acp] methyl ester => 3-Hydroxyglutaryl-[acp] methyl ester. 3-Ketoglutaryl-[acp] methyl ester + NADPH + H+ <=> 3-Hydroxyglutaryl-[acp] methyl ester + NADP+ (R10116, EC 1.1.1.100). Catalysed by 3-oxoacyl-[acyl-carrier protein] reductase: fabG (K5X82_00060).
4) 3-Hydroxyglutaryl-[acp] methyl ester => Enoylglutaryl-[acp] methyl ester. Reaction R10117.
5) Enoylglutaryl-[acp] methyl ester => Glutaryl-[acp] methyl ester. Reaction R10118.
6) Glutaryl-[acp] methyl ester => 3-Ketopimeloyl-[acp] methyl ester. Glutaryl-[acp] methyl ester + Malonyl-[acyl-carrier protein] <=> 3-Ketopimeloyl-[acp] methyl ester + CO2 + Acyl-carrier protein (R10119, EC 2.3.1.179). Catalysed by 3-oxoacyl-[acyl-carrier-protein] synthase II: fabF.
7) 3-Ketopimeloyl-[acp] methyl ester => 3-Hydroxypimeloyl-[acp] methyl ester. 3-Ketopimeloyl-[acp] methyl ester + NADPH + H+ <=> 3-Hydroxypimeloyl-[acp] methyl ester + NADP+ (R10120, EC 1.1.1.100). Catalysed by 3-oxoacyl-[acyl-carrier protein] reductase: fabG.
8) 3-Hydroxypimeloyl-[acp] methyl ester => Enoylpimeloyl-[acp] methyl ester. Reaction R10121.
9) Enoylpimeloyl-[acp] methyl ester => Pimeloyl-[acyl-carrier protein] methyl ester. Reaction R10122.
10) Pimeloyl-[acyl-carrier protein] methyl ester => Pimeloyl-[acyl-carrier protein]. Pimeloyl-[acyl-carrier protein] methyl ester + H2O <=> Pimeloyl-[acyl-carrier protein] + Methanol (R09725, EC 3.1.1.85). Catalysed by pimeloyl-[acyl-carrier protein] methyl ester esterase: K5X82_07175.

## Further reactions
8-Amino-7-(carboxyamino)nonanoate => Dethiobiotin. 8-Amino-7-(carboxyamino)nonanoate + ATP <=> Dethiobiotin + ADP + Orthophosphate (R12934, EC 6.3.3.3). Catalysed by dethiobiotin synthetase: bioD.

This pathway is Biotin metabolism - Halosquirtibacter xylanolyticus.
KEGG pathway hxy00780
Class: Metabolism > Metabolism of cofactors and vitamins

Biotin (vitamin H or vitamin B7) is the essential cofactor of biotin-dependent carboxylases, such as pyruvate carboxylase and acetyl-CoA carboxylase. Mammals cannot synthesize biotin, while in bacteria, fungi, and plants it is synthesized from pimelate thioester through different pathways. In E. coli and many organisms, pimelate thioester is derived from malonyl-ACP. The pathway starts with the methylation to malonyl-ACP methyl ester, followed by the fatty acid chain elongation cycle to form pimeloyl-ACP methyl ester, which is then demethylated to form pimeloyl-ACP. Pimeloyl-ACP is converted to biotin through the final four steps in the biotin bicyclic ring assembly, which are conserved among biotin-producing organisms. In B. subtilis, biotin is derived from pimeloyl-ACP formed by oxidative cleavage of long-chain acyl-ACPs. Some bacteria synthesize biotin from pimeloyl-CoA derived from pimelate. Biotin is covalently attached to biotin-dependent carboxylase by biotin protein ligase, also known as holocarboxylase synthase in mammals, to form an active holocarboxylase. After degradation of the biotinylated carboxylase into biocytin, it is further degraded by biotinidase to release free biotin, which is recycled in holocarboxylase synthesis. Biotin is catabolized by beta-oxidation of the valeric acid side chain or oxidation of sulfur in the heterocyclic ring.

## Modules complete in this genome
Biotin biosynthesis, pimeloyl-ACP/CoA => biotin (M00123)
